Organism: Aliirhizobium wenxiniae. Proteins placed by automatic annotation (unreviewed entries).

Sub-pathway: menaquinol from 1,4-dihydroxy-2-naphthoate
Step 2 of 2: demethylmenaquinone methyltransferase (EC 2.1.1.163); 2-methoxy-6-polyprenyl-1,4-benzoquinol methylase (EC 2.1.1.201). Genes: ubiE (HNQ72_002804, A0A7X0D0Y0)
  a 2-demethylmenaquinol + S-adenosyl-L-methionine = a menaquinol + S-adenosyl-L-homocysteine + H(+) [RHEA:42640]
  a 2-methoxy-6-(all-trans-polyprenyl)benzene-1,4-diol + S-adenosyl-L-methionine = a 5-methoxy-2-methyl-3-(all-trans-polyprenyl)benzene-1,4-diol + S-adenosyl-L-homocysteine + H(+) [RHEA:28286]

Pathway: menaquinone biosynthesis (quinol/quinone metabolism) in Aliirhizobium wenxiniae.
